Path2Models BMID000000142265: Pantothenate and CoA biosynthesis
Organism: Clostridium cf. saccharolyticum K10
14 reactions and 11 genes.
The model assigns no subsystems; reactions are grouped by the KEGG pathway of their KEGG reaction, so a group may be only a fragment of its pathway. Arrows are two-way because the pipeline did not curate directions.

- 3-methyl-2-oxobutanoate + L-glutamate ⇌ L-valine zwitterion + 2-oxoglutarate in the intracellular. L-Valine:2-oxoglutarate aminotransferase (EC 2.6.1.42, 2.6.1.6), encoded by CLS_28610.
- H(+) + 2 pyruvate ⇌ CO(2) + 2-acetyllactate in the intracellular. pyruvate:pyruvate acetaldehydetransferase (decarboxylating) (EC 2.2.1.6, 4.1.3.18), encoded by CLS_02720 or CLS_14090 or CLS_19560.
- H(+) + 2-acetyllactate + NADPH ⇌ NADP(+) + 2,3-dihydroxy-3-methylbutanoate in the intracellular. 2,3-Dihydroxy-3-methylbutanoate:NADP+ oxidoreductase (isomerizing) (EC 1.1.1.86), encoded by CLS_19570.
- H(+) + NADPH + 2-dehydropantoate ⇌ NADP(+) + (R)-pantoate in the intracellular. (R)-Pantoate:NADP+ 2-oxidoreductase (EC 1.1.1.169), encoded by CLS_18340.
- H(+) + N-[(R)-4-phosphonatopantothenoyl]-L-cysteinate ⇌ CO(2) + D-pantetheine 4'-phosphate in the intracellular. N-[(R)-4'-Phosphopantothenoyl]-L-cysteine carboxy-lyase (EC 4.1.1.36), encoded by CLS_32480.
- H(+) + D-pantetheine 4'-phosphate + ADP ⇌ pantetheine + ATP in the intracellular. ATP:pantothenate 4'-phosphotransferase (EC 2.7.1.33, 2.7.1.34), encoded by CLS_24520.
- H(+) + ATP + D-pantetheine 4'-phosphate ⇌ diphosphate(3-) + 3'-dephospho-CoA(2-) in the intracellular. ATP:pantetheine-4'-phosphate adenylyltransferase (EC 2.7.7.3), encoded by CLS_25380.
- H(+) + CoA + ADP ⇌ ATP + 3'-dephospho-CoA(2-) in the intracellular. ATP:dephospho-CoA 3'-phosphotransferase (EC 2.7.1.24), encoded by CLS_27830.
- H2O + 3'-dephospho-CoA(2-) ⇌ 2 H(+) + AMP + D-pantetheine 4'-phosphate in the intracellular. Dephospho-CoA nucleotidohydrolase (EC 3.6.1.9), encoded by CLS_25380.
- H(+) + diphosphate(3-) + AMP + N-[(R)-4-phosphonatopantothenoyl]-L-cysteinate ⇌ ATP + (R)-4'-phosphopantothenate + L-cysteine zwitterion in the intracellular. (R)-4'-Phosphopantothenate:L-cysteine ligase (EC 6.3.2.5), encoded by CLS_32480.
- (R)-4'-phosphopantothenate + L-cysteine zwitterion + CTP(3-) ⇌ H(+) + diphosphate(3-) + CMP + N-[(R)-4-phosphonatopantothenoyl]-L-cysteinate in the intracellular. (R)-4'-Phosphopantothenate:L-cysteine ligase (EC 6.3.2.5), encoded by CLS_32480.
- H(+) + N-[(R)-4-phosphonatopantothenoyl]-L-cysteinate + ADP ⇌ ATP + N-[(R)-pantothenoyl]-L-cysteinate in the intracellular. ATP:pantothenate 4'-phosphotransferase (EC 2.7.1.33), encoded by CLS_24520.
- H(+) + (R)-4'-phosphopantothenate + ADP ⇌ ATP + (R)-pantothenate in the intracellular. ATP:pantothenate 4'-phosphotransferase (EC 2.7.1.33), encoded by CLS_24520.
- CoA + apo-[acyl-carrier protein] ⇌ adenosine 3',5'-bisphosphate + holo-[acyl-carrier protein] in the intracellular. CoA:apo-[acyl-carrier-protein] pantetheinephosphotransferase (EC 2.7.8.-, 2.7.8.7), encoded by CLS_20880.

Genes: CLS_28610, CLS_02720, CLS_14090, CLS_19560, CLS_27830, CLS_20880, CLS_24520, CLS_32480, CLS_18340, CLS_19570, CLS_25380